One subsystem of AGORA2 Variovorax paradoxus H108, a genome-scale metabolic model of Variovorax paradoxus H108, version 2.01: 22 reactions and 24 genes.

1. 4-amino-4-deoxychorismate synthase, EC 2.6.1.85
   chorismate + L-glutamine => 4-amino-4-deoxychorismate + L-glutamate  (cytosol)
   Genes: APR47_RS42085 or APR47_RS42085 or APR47_RS30055
   MetaNetX MNXR30623

2. 4-aminobenzoate synthase, EC 4.1.3.38
   4-amino-4-deoxychorismate => 4-Aminobenzoate + H+ + Pyruvate  (cytosol)
   Genes: APR47_RS30055 or APR47_RS33675
   MetaNetX MNXR467

3. dihydropteroate synthase, EC 2.5.1.15
   2-Amino-4-hydroxy-6-hydroxymethyl-7,8-dihydropteridine + 4-Aminobenzoate => Dihydropteroate + H2O  (cytosol)
   Genes: APR47_RS20290
   MetaNetX MNXR1587

4. dihydrofolate synthase, EC 6.3.2.12
   ATP + Dihydropteroate + L-glutamate => ADP + 7,8-Dihydrofolate + H+ + phosphate  (cytosol)
   Genes: APR47_RS43725 and APR47_RS43725
   MetaNetX MNXR32670

5. dihydrofolate reductase, EC 1.5.1.3
   7,8-Dihydrofolate + NADP+ <=> Folate + NADPH  (cytosol)
   Genes: (APR47_RS30450 or APR47_RS24790) or (APR47_RS07905 or APR47_RS21905 or APR47_RS07345 or APR47_RS28915)
   MetaNetX MNXR2269

6. Dihydrofolate Reductase, EC 1.5.1.3
   7,8-Dihydrofolate + H+ + NADPH <=> NADP+ + 5,6,7,8-Tetrahydrofolate  (cytosol)
   Genes: (APR47_RS30450 or APR47_RS24790) or (APR47_RS28915 or APR47_RS07345 or APR47_RS21905 or APR47_RS07905)
   Rhea 15012; KEGG R00939; MetaNetX MNXR97401

7. TetrahydrofolateL-glutamate gamma-ligase (ADP-forming), EC 6.3.2.17
   ATP + L-glutamate + 5,6,7,8-Tetrahydrofolate => ADP + H+ + phosphate + Tetrahydrofolyl-[Glu](2)  (cytosol)
   Genes: APR47_RS43725 and APR47_RS43725
   MetaNetX MNXR82872

8. dihydropteroate synthase, EC 2.5.1.15
   2-Amino-4-hydroxy-6-hydroxymethyl-7,8-dihydropteridine diphosphate + 4-Aminobenzoate => Dihydropteroate + Diphosphate  (cytosol)
   Genes: APR47_RS20290
   MetaNetX MNXR69004

9. Folylpolyglutamate Synthetase (10Fthf), EC 6.3.2.17
   10-Formyltetrahydrofolate + ATP + 4 L-glutamate => 10-formyltetrahydrofolate-[Glu](5) + ADP + 3 H2O + H+ + phosphate  (cytosol)
   Genes: APR47_RS43725 and APR47_RS43725
   MetaNetX MNXR81305

10. alkaline phosphatase (Dihydroneopterin), EC 3.1.3.1
   7,8-dihydroneopterin 3-triphosphate(4-) + 3 H2O => Dihydroneopterin + 2 H+ + 3 phosphate  (cytosol)
   Genes: APR47_RS45260 or APR47_RS40545 or APR47_RS20995 or APR47_RS45170 or APR47_RS25880 or APR47_RS21000
   MetaNetX MNXR603

11. dihydroneopterin aldolase, EC 4.1.2.25
   Dihydroneopterin => 2-Amino-4-hydroxy-6-hydroxymethyl-7,8-dihydropteridine + glycolaldehyde  (cytosol)
   Genes: APR47_RS24785
   MetaNetX MNXR1567

12. 2-amino-4-hydroxy-6-hydroxymethyldihydropteridine diphosphokinase, EC 2.7.6.3
   2-Amino-4-hydroxy-6-hydroxymethyl-7,8-dihydropteridine + ATP => 2-Amino-4-hydroxy-6-hydroxymethyl-7,8-dihydropteridine diphosphate + AMP + H+  (cytosol)
   Genes: APR47_RS27890
   MetaNetX MNXR55638

13. Meso-diaminopimelate D-dehydrogenase, EC 1.4.1.16
   meso-2,6-Diaminoheptanedioate + H2O + NADP+ <=> H+ + L-2-Amino-6-oxopimelate + NADPH + Ammonium  (cytosol)
   MetaNetX MNXR93769

14. 5-Formethyltetrahydrofolate Cyclo-Ligase, EC 6.3.3.2
   5-formyltetrahydrofolate(2-) + ATP => ADP + 5,10-Methenyltetrahydrofolate + phosphate  (cytosol)
   Genes: APR47_RS41605
   Rhea 10491; KEGG R02301; MetaNetX MNXR99668

15. Methenyltetrahydrofolate Cyclohydrolase, EC 3.5.4.9
   H2O + 5,10-Methenyltetrahydrofolate <=> 10-Formyltetrahydrofolate + H+  (cytosol)
   Genes: APR47_RS18765 and APR47_RS18765
   Rhea 23703; KEGG R01655; MetaNetX MNXR101748

16. formyltetrahydrofolate deformylase, EC 3.5.1.10
   10-Formyltetrahydrofolate + H2O => Formate + H+ + 5,6,7,8-Tetrahydrofolate  (cytosol)
   Genes: APR47_RS36800
   MetaNetX MNXR2317

17. Methylenetetrahydrofolate Dehydrogenase (NADP), EC 1.5.1.5
   5,10-Methylenetetrahydrofolate + NADP+ <=> 5,10-Methenyltetrahydrofolate + NADPH  (cytosol)
   Genes: APR47_RS18765 and APR47_RS18765
   Rhea 22815; KEGG R01220; MetaNetX MNXR101749

18. methylenetetrahydrofolate reductase NADPH2, EC 1.5.1.20
   5-Methyltetrahydrofolate + NADP+ <=> 2 H+ + 5,10-Methylenetetrahydrofolate + NADPH  (cytosol)
   Genes: APR47_RS18615
   MetaNetX MNXR3645

19. GTP 7, 8-8, 9-Dihydrolase, EC 3.5.4.16
   GTP + H2O => Formamidopyrimidine nucleoside triphosphate  (cytosol)
   Genes: APR47_RS15045
   MetaNetX MNXR2834

20. Formamidopyrimidine Nucleoside Triphosphate 7, 8-8, 9-Dihydrolase, EC 3.5.4.16
   Formamidopyrimidine nucleoside triphosphate + H2O => 2,5-Diaminopyrimidine nucleoside triphosphate + Formate + H+  (cytosol)
   Genes: APR47_RS15045
   MetaNetX MNXR85297

21. GTP 7, 8-8, 9-Dihydrolase, EC 3.5.4.16
   2,5-Diaminopyrimidine nucleoside triphosphate => 2,5-Diamino-6-(5-triphosphoryl-3,4-trihydroxy-2-oxopentyl)- amino-4-oxopyrimidine  (cytosol)
   Genes: APR47_RS15045
   MetaNetX MNXR74388

22. 2-Amino-4-Hydroxy-6- (Erythro-1, 2, 3-Trihydroxypropyl) Dihydropteridine Triphosphate 7, 8-8, 9-Dihydrolase, EC 3.5.4.16
   7,8-dihydroneopterin 3-triphosphate(4-) + H2O => 2,5-Diamino-6-(5-triphosphoryl-3,4-trihydroxy-2-oxopentyl)- amino-4-oxopyrimidine  (cytosol)
   Genes: APR47_RS15045
   MetaNetX MNXR74304

Subsystem: Folate metabolism